# alpha-Linolenic acid metabolism - Onthophagus taurus (bull-headed dung beetle)
KEGG pathway otu00592
Organism: Onthophagus taurus (bull-headed dung beetle) (Eukaryotes > Animals > Insects > Coleoptera)
Genes are placed on KEGG's reference pathway by orthology. The organism may not use every step.
Class: Metabolism > Lipid metabolism

Reactions:
* Phosphatidylcholine => (9Z,12Z,15Z)-Octadecatrienoic acid. Phosphatidylcholine + H2O <=> 1-Acyl-sn-glycero-3-phosphocholine + (9Z,12Z,15Z)-Octadecatrienoic acid (R07859, EC 3.1.1.4). Catalysed by secretory phospholipase A2: 111414446, GXIVsPLA2 (111429046); calcium-independent phospholipase A2: 111414191, iPLA2-VIA (111423590).

Other genes on the map:
* 111415579: peroxisomal acyl-coenzyme
* 111415580: peroxisomal acyl-coenzyme
* 111420577: peroxisomal acyl-coenzyme
* 111423527: peroxisomal acyl-coenzyme
* ACOX1 (111425404): acyl-coenzyme
* 111427210: peroxisomal acyl-coenzyme
* 111426294: uncharacterized protein isoform X1
